RNA biosynthesis > transcriptional regulation > transcription factor (ARR-B)
Cucumis sativus L., MapMan bin assignment (PLAZA 5.0)

Identifier: 15.5.23
Parent bin: RNA biosynthesis > transcriptional regulation

Genes assigned to this bin (10):
CsaV3_1G031510, CsaV3_3G016780, CsaV3_1G031520, CsaV3_4G036720, CsaV3_2G003430, CsaV3_2G025170, CsaV3_6G006510, CsaV3_6G022600, CsaV3_1G028690, CsaV3_3G014970
